Pentose and glucuronate interconversions - Cellulosimicrobium protaetiae
KEGG pathway cprt00040
Organism: Cellulosimicrobium protaetiae (Prokaryotes > Bacteria > Actinomycetota > Cellulosimicrobium)
Derived from the reference map by orthology, which does not show that the pathway is active here.
Class: Metabolism > Carbohydrate metabolism

Glucuronate degradation, glucuronate => pyruvate + glyceraldehyde-3P (module M00061, complete in this genome):
1. D-Glucuronate <=> D-Fructuronate (R01482, EC 5.3.1.12). Catalysed by glucuronate isomerase: uxaC (FIC82_017885).
2. D-Fructuronate <=> D-Mannonate. D-Mannonate + NAD+ <=> D-Fructuronate + NADH + H+ (R02454, EC 1.1.1.57). Catalysed by fructuronate reductase: FIC82_017835.
3. D-Mannonate <=> 2-Dehydro-3-deoxy-D-gluconate. D-Mannonate <=> 2-Dehydro-3-deoxy-D-gluconate + H2O (R05606, EC 4.2.1.8). Catalysed by mannonate dehydratase: FIC82_017830.
4. 2-Dehydro-3-deoxy-D-gluconate <=> 2-Dehydro-3-deoxy-6-phospho-D-gluconate. ATP + 2-Dehydro-3-deoxy-D-gluconate <=> ADP + 2-Dehydro-3-deoxy-6-phospho-D-gluconate (R01541, EC 2.7.1.45). Catalysed by 2-dehydro-3-deoxygluconokinase: FIC82_015655.
5. 2-Dehydro-3-deoxy-6-phospho-D-gluconate <=> Pyruvate + D-Glyceraldehyde 3-phosphate. 2-Dehydro-3-deoxy-6-phospho-D-gluconate <=> D-Glyceraldehyde 3-phosphate + Pyruvate (R05605, EC 4.1.2.14). Catalysed by 2-dehydro-3-deoxyphosphogluconate aldolase / (4S)-4-hydroxy-2-oxoglutarate aldolase: eda (FIC82_015660).

Further reactions:
* UDP-glucose <=> UDP-glucuronate. UDP-glucose + H2O + 2 NAD+ <=> UDP-glucuronate + 2 NADH + 2 H+ (R00286, EC 1.1.1.22). Catalysed by UDPglucose 6-dehydrogenase: FIC82_006910.
* D-Xylulose <=> D-Xylulose 5-phosphate. ATP + D-Xylulose <=> ADP + D-Xylulose 5-phosphate (R01639, EC 2.7.1.17). Catalysed by xylulokinase: FIC82_017685.
* D-Glucose 1-phosphate => UDP-glucose. UTP + D-Glucose 1-phosphate <=> Diphosphate + UDP-glucose (R00289, EC 2.7.7.9). Catalysed by UTP--glucose-1-phosphate uridylyltransferase: FIC82_011880.
* D-Galacturonate <=> D-Tagaturonate (R01983, EC 5.3.1.12). Catalysed by glucuronate isomerase: uxaC.
* D-Xylose <=> D-Xylulose (R01432, EC 5.3.1.5). Catalysed by xylose isomerase: FIC82_017690.
* Pectate => 4-(4-Deoxy-alpha-D-gluc-4-enuronosyl)-D-galacturonate. Pectate <=> 4-(4-Deoxy-alpha-D-gluc-4-enuronosyl)-D-galacturonate + Pectate (R02361, EC 4.2.2.2). Catalysed by pectate lyase: FIC82_002030, FIC82_011765.
* 5-Dehydro-4-deoxy-D-glucuronate <=> (4S)-4,6-Dihydroxy-2,5-dioxohexanoate (R04383, EC 5.3.1.17). Catalysed by 4-deoxy-L-threo-5-hexosulose-uronate ketol-isomerase: kduI (FIC82_011485).
* 2-Dehydro-3-deoxy-D-gluconate <=> (4S)-4,6-Dihydroxy-2,5-dioxohexanoate. 2-Dehydro-3-deoxy-D-gluconate + NAD+ <=> (4S)-4,6-Dihydroxy-2,5-dioxohexanoate + NADH + H+ (R01542, EC 1.1.1.127). Catalysed by 2-dehydro-3-deoxy-D-gluconate 5-dehydrogenase: kduD (FIC82_011490).
* D-Ribulose 5-phosphate <=> D-Xylulose 5-phosphate (R01529, EC 5.1.3.1). Catalysed by ribulose-phosphate 3-epimerase: rpe (FIC82_012150).
* L-Arabinose <=> L-Ribulose (R01761, EC 5.3.1.4). Catalysed by L-arabinose isomerase: araA (FIC82_017380).
* L-Ribulose 5-phosphate <=> D-Xylulose 5-phosphate (R05850, EC 5.1.3.4). Catalysed by L-ribulose-5-phosphate 4-epimerase: FIC82_017385.

Modules complete in this genome:
* Glucuronate degradation, glucuronate => pyruvate + glyceraldehyde-3P (M00061)
